One subsystem of AGORA2 Lachnospiraceae nov ERR2221161, a genome-scale metabolic model of Lachnospiraceae nov ERR2221161, version 2.01: 12 reactions and 13 genes.
Reactions are grouped by the subsystem they have in other AGORA2 strains.

1. 5-deoxyadenosine nuclosidase
   5-Deoxyadenosine + H2O -> 5-deoxyribose + Adenine  (cytoplasm)

2. acetylornithine transaminase, EC 2.6.1.11
   N(2)-acetyl-L-ornithine + 2-Oxoglutarate <-> 2-acetamido-5-oxopentanoate + L-glutamate  (cytoplasm)
   Genes: ERR2221161.contigs.RAST.CDS.478

3. glutamate 5-kinase, EC 2.7.2.11
   ATP + L-glutamate -> ADP + L-Glutamate 5-phosphate  (cytoplasm)
   Genes: ERR2221161.contigs.RAST.CDS.1404

4. Glutamate-5-semialdehyde dehydrogenase, reversible, EC 1.2.1.41
   L-Glutamate 5-phosphate + H+ + NADPH <-> L-Glutamate 5-semialdehyde + NADP+ + phosphate  (cytoplasm)
   Genes: ERR2221161.contigs.RAST.CDS.1405

5. ornithine transacetylase, EC 2.3.1.35
   N(2)-acetyl-L-ornithine + L-glutamate <-> N-acetyl-L-glutamate(2-) + Ornithine  (cytoplasm)
   Genes: ERR2221161.contigs.RAST.CDS.476

6. acetylglutamate kinase, EC 2.7.2.8
   N-acetyl-L-glutamate(2-) + ATP -> N-acetyl-L-gamma-glutamyl phosphate(3-) + ADP  (cytoplasm)
   Genes: ERR2221161.contigs.RAST.CDS.477

7. arginine decarboxylase, EC 4.1.1.19
   L-arginine + H+ -> agmatinium(2+) + CO2  (cytoplasm)
   Genes: ERR2221161.contigs.RAST.CDS.719

8. Carbamate kinase, EC 2.7.2.2
   ATP + CO2 + Ammonium <-> ADP + Carbamoyl phosphate + 2 H+  (cytoplasm)
   Genes: ERR2221161.contigs.RAST.CDS.2560

9. L-Erythro-4-Hydroxyglutamate:2-Oxoglutarate Aminotransferase, EC 2.6.1.1
   2-Oxoglutarate + erythro-4-hydroxy-L-glutamate(1-) -> 4-hydroxy-2-oxoglutarate(2-) + L-glutamate  (cytoplasm)
   Genes: ERR2221161.contigs.RAST.CDS.2118 or ERR2221161.contigs.RAST.CDS.1046 or ERR2221161.contigs.RAST.CDS.1923

10. methylthioadenosine nucleosidase, EC 3.2.2.16
   5-Methylthioadenosine + H2O -> 5-Methylthio-D-ribose + Adenine  (cytoplasm)
   Genes: (ERR2221161.contigs.RAST.CDS.2381 or ERR2221161.contigs.RAST.CDS.411) and (ERR2221161.contigs.RAST.CDS.411 or ERR2221161.contigs.RAST.CDS.2381)

11. L-ProlineNADP+ 5-oxidoreductase, EC 1.5.1.2
   NADP+ + L-proline <-> 1-Pyrroline-5-carboxylate + 2 H+ + NADPH  (cytoplasm)
   Genes: ERR2221161.contigs.RAST.CDS.2509

12. L-ProlineNAD+ 5-Oxidoreductase, EC 1.5.1.2, 1.5.99.8
   NAD+ + L-proline -> 1-Pyrroline-5-carboxylate + 2 H+ + NADH  (cytoplasm)
   Genes: ERR2221161.contigs.RAST.CDS.2509

Subsystem: Arginine and proline metabolism